# Protein biosynthesis > ribosome biogenesis > small ribosomal subunit (SSU) > SSU processome > pre-40S ribosomal subunit nuclear assembly > UtpB module

Organism: Davidia involucrata
Source: MapMan bin assignment (PLAZA 5.0)

Protein biosynthesis > ribosome biogenesis > small ribosomal subunit (SSU) > SSU processome > pre-40S ribosomal subunit nuclear assembly > UtpB module > assembly factor (UTP18) (2):
Dinv22477, Dinv34572

Protein biosynthesis > ribosome biogenesis > small ribosomal subunit (SSU) > SSU processome > pre-40S ribosomal subunit nuclear assembly > UtpB module > assembly factor (UTP21) (2):
- Dinv42804
- Dinv43297

Protein biosynthesis > ribosome biogenesis > small ribosomal subunit (SSU) > SSU processome > pre-40S ribosomal subunit nuclear assembly > UtpB module > assembly factor (UTP12) (1):
- Dinv37343

Protein biosynthesis > ribosome biogenesis > small ribosomal subunit (SSU) > SSU processome > pre-40S ribosomal subunit nuclear assembly > UtpB module > assembly factor (TOZ) (1):
Dinv29141

Protein biosynthesis > ribosome biogenesis > small ribosomal subunit (SSU) > SSU processome > pre-40S ribosomal subunit nuclear assembly > UtpB module > assembly factor (PWP2/UTP1) (1):
- Dinv30566

Protein biosynthesis > ribosome biogenesis > small ribosomal subunit (SSU) > SSU processome > pre-40S ribosomal subunit nuclear assembly > UtpB module > assembly factor (UTP6) (2):
Dinv20063, Dinv13911

Identifier: 17.1.3.2.1.3
Parent bin: Protein biosynthesis > ribosome biogenesis > small ribosomal subunit (SSU) > SSU processome > pre-40S ribosomal subunit nuclear assembly
Child terms with annotated genes: Protein biosynthesis > ribosome biogenesis > small ribosomal subunit (SSU) > SSU processome > pre-40S ribosomal subunit nuclear assembly > UtpB module > assembly factor (UTP18) (2); Protein biosynthesis > ribosome biogenesis > small ribosomal subunit (SSU) > SSU processome > pre-40S ribosomal subunit nuclear assembly > UtpB module > assembly factor (UTP21) (2); Protein biosynthesis > ribosome biogenesis > small ribosomal subunit (SSU) > SSU processome > pre-40S ribosomal subunit nuclear assembly > UtpB module > assembly factor (UTP12) (1); Protein biosynthesis > ribosome biogenesis > small ribosomal subunit (SSU) > SSU processome > pre-40S ribosomal subunit nuclear assembly > UtpB module > assembly factor (TOZ) (1); Protein biosynthesis > ribosome biogenesis > small ribosomal subunit (SSU) > SSU processome > pre-40S ribosomal subunit nuclear assembly > UtpB module > assembly factor (PWP2/UTP1) (1); Protein biosynthesis > ribosome biogenesis > small ribosomal subunit (SSU) > SSU processome > pre-40S ribosomal subunit nuclear assembly > UtpB module > assembly factor (UTP6) (2)
